AT1G01260 targets
Arabidopsis thaliana, PlantRegMap

Family: bHLH
Product: basic helix-loop-helix (bHLH) DNA-binding superfamily protein
Method: promoter scan with the factor's binding motif, no further support

Genes with the motif in their promoter (175):
AT1G64150, AT2G39240, AT1G68110, AT4G30872, AT3G27420, AT4G23840, RVE8, AT1G48440, AT4G00030, AT1G35040, ABCE3, AT3G03626, MYB34, AT3G21320, AT1G19320, PAO2, AT2G40745, AT1G67020, AT4G01245, PDLP4, ELF5A-3, AT2G41312, PDH-E1 BETA, AT5G28821, AT5G17523,
AT1G77060, AT2G35840, AT5G25790, HEMD, AT4G23820, AT5G17530, AT4G25020, AT1G12630, UGT85A3, PMD2, AT1G75140, AT2G43018, PRF3, MEE15, AT5G39790, AT4G10780, AT3G27968, AT2G16980, AT3G49270, PTAC17, AT3G53600, AT3G55910, HB26, DJ1A, AT2G18780,
AT1G09665, AT3G07250, AT5G41830, AT1G14010, AT1G50220, AT4G21300, RCP1, AT3G42150, AT1G66760, AT3G27970, SDN2, TRZ1, UGT73B4, EDM2, AT5G24830, DAR6, TT4, AT3G48390, PP2-B15, LSU3, AT1G48430, AT3G50800, CYP71B20, AT4G14300, CHX3,
AT3G03590, MES5, CBL10, FEZ, AT3G44100, AT1G34910, AT2G14800, PRA7, AT5G07730, AT3G09595, AT3G54460, AT3G09510, AT5G56380, AT4G32208, AT1G26771, AT5G33399, AT1G05835, YSL7, FD4, AT5G42290, PGLCT, AT5G16420, PGL5, PMH1, NodGS,
ISA1, SIR, PGR3, AT2G35220, AT1G47350, UGT85A5, AT1G53100, AT4G01270, AT1G28540, AT5G42960, AT1G28530, KEA3, AT3G42728, AT5G65300, AGL53, PLDEPSILON, AT1G35035, UGT85A7, AT2G35820, AT1G76994, MYB0, AT2G45290, NDPK1, AT5G16410, AT4G24350,
SDE3, UMAMIT20, AT5G39800, AT2G33847, AT3G49480, SD3, SBP2, AT3G44713, AT3G18120, AT5G25990, AT3G55900, ATCHR12, AT2G23110, PLL4, PRA1.A2, SSP4b, AT3G17740, AT2G14850, AT3G43291, DFB, AT3G02100, AT3G21781, AT4G31360, AT2G16200, AT3G53170,
AT5G60560, MYC2, AT2G06555, AT1G34860, TOPP7, scpl16, AT1G55175, AT5G16140, PRP1, AT1G19980, SPL12, AT1G75050, AT5G38960, AT1G19970, AT2G07779, AT2G22600, VIM5, AT5G08510, RPT1A, AT1G77815, AT4G30310, AT3G11770, AT5G09995, AT1G34792, UGT76E1
